Organism: Mucilaginibacter mali. Proteins placed by automatic annotation (unreviewed entries).

Sub-pathway: glycine from L-serine
Step 1 of 1: glycine hydroxymethyltransferase (EC 2.1.2.1). Genes: glyA (HQ865_00300, A0A7D4PRM1)
  (6R)-5,10-methylene-5,6,7,8-tetrahydrofolate + glycine + H2O = (6S)-5,6,7,8-tetrahydrofolate + L-serine [RHEA:15481]

Pathway: glycine biosynthesis (amino-acid biosynthesis) in Mucilaginibacter mali.
